Pathway: Arginine biosynthesis - Candidatus Methanoplasma termitum
KEGG pathway mear00220
Organism: Candidatus Methanoplasma termitum (Prokaryotes > Archaea > Thermoplasmatota > Methanoplasma)
Genes are placed on KEGG's reference pathway by orthology. The organism may not use every step.
Class: Metabolism > Amino acid metabolism

Ornithine biosynthesis, glutamate => ornithine (module M00028, complete in this genome)
(1) L-Glutamate => N-Acetyl-L-glutamate. Acetyl-CoA + L-Glutamate <=> CoA + N-Acetyl-L-glutamate (R00259, EC 2.3.1.1). Catalysed by glutamate N-acetyltransferase / amino-acid N-acetyltransferase: argJ (Mpt1_c03210).
(2) N-Acetyl-L-glutamate => N-Acetyl-L-glutamate 5-phosphate. ATP + N-Acetyl-L-glutamate <=> ADP + N-Acetyl-L-glutamate 5-phosphate (R02649, EC 2.7.2.8). Catalysed by acetylglutamate kinase: argB (Mpt1_c03220).
(3) N-Acetyl-L-glutamate 5-phosphate => N-Acetyl-L-glutamate 5-semialdehyde. N-Acetyl-L-glutamate 5-semialdehyde + Orthophosphate + NADP+ <=> N-Acetyl-L-glutamate 5-phosphate + NADPH + H+ (R03443, EC 1.2.1.38). Catalysed by N-acetyl-gamma-glutamyl-phosphate reductase: Mpt1_c03200.
(4) N-Acetyl-L-glutamate 5-semialdehyde => N-Acetylornithine. N-Acetylornithine + 2-Oxoglutarate <=> N-Acetyl-L-glutamate 5-semialdehyde + L-Glutamate (R02283, EC 2.6.1.11). Catalysed by acetylornithine/N-succinyldiaminopimelate aminotransferase: hemL1 (Mpt1_c03230).
(5) N-Acetylornithine <=> L-Ornithine. N-Acetylornithine + L-Glutamate <=> L-Ornithine + N-Acetyl-L-glutamate (R02282, EC 2.3.1.35). Catalysed by glutamate N-acetyltransferase / amino-acid N-acetyltransferase: argJ.

Arginine biosynthesis, ornithine => arginine (module M00844, complete in this genome)
(1) Carbamoyl phosphate + L-Ornithine => L-Citrulline. Carbamoyl phosphate + L-Ornithine <=> Orthophosphate + L-Citrulline (R01398, EC 2.1.3.3). Catalysed by ornithine carbamoyltransferase: argF (Mpt1_c01930).
(2) L-Citrulline + L-Aspartate => N-(L-Arginino)succinate. ATP + L-Citrulline + L-Aspartate <=> AMP + Diphosphate + N-(L-Arginino)succinate (R01954, EC 6.3.4.5). Catalysed by argininosuccinate synthase: argG (Mpt1_c03190).
(3) N-(L-Arginino)succinate => L-Arginine + Fumarate. N-(L-Arginino)succinate <=> Fumarate + L-Arginine (R01086, EC 4.3.2.1). Catalysed by argininosuccinate lyase: Mpt1_c03180.

Ornithine-ammonia cycle (module M00978, partly present)
(1) Ammonia => L-Glutamine. ATP + L-Glutamate + Ammonia <=> ADP + Orthophosphate + L-Glutamine (R00253, EC 6.3.1.2). Catalysed by glutamine synthetase: glnA (Mpt1_c00250).
(2) L-Glutamine => Carbamoyl phosphate. 2 ATP + L-Glutamine + HCO3- + H2O <=> 2 ADP + Orthophosphate + L-Glutamate + Carbamoyl phosphate (R00575, EC 6.3.5.5). Catalysed by carbamoyl-phosphate synthase large subunit: pycA (Mpt1_c02580); carbamoyl-phosphate synthase small subunit: trpG2 (Mpt1_c02570).
(3) Carbamoyl phosphate => L-Citrulline. Reaction R01398 (argF), as in step 1 of module M00844.
(4) L-Citrulline => N-(L-Arginino)succinate. Reaction R01954 (argG), as in step 2 of module M00844.
(5) N-(L-Arginino)succinate => L-Arginine. Reaction R01086 (Mpt1_c03180), as in step 3 of module M00844.
(6) L-Arginine => CO2 + Ammonia. Reaction R13308. No gene is listed for this step.

Further reactions
* L-Glutamine => Ammonia. L-Glutamine + H2O <=> L-Glutamate + Ammonia (R00256, EC 3.5.1.2, 6.3.5.5). Catalysed by carbamoyl-phosphate synthase large subunit: pycA; carbamoyl-phosphate synthase small subunit: trpG2; phosphoribosylformylglycinamidine synthase subunit PurQ / glutaminase: purQ (Mpt1_c13280).
* 2-Oxoglutarate => L-Glutamate. L-Aspartate + 2-Oxoglutarate <=> Oxaloacetate + L-Glutamate (R00355, EC 2.6.1.1). Catalysed by aspartate aminotransferase: aspC1 (Mpt1_c01680), Mpt1_c13100.

Modules complete in this genome
* Ornithine biosynthesis, glutamate => ornithine (M00028)
* Arginine biosynthesis, ornithine => arginine (M00844)
